A KEGG organism pathway
Organism: Nonomuraea coxensis (Prokaryotes > Bacteria > Actinomycetota > Nonomuraea)
The steps and any description are KEGG's general ones. This genome's genes are matched to them by orthology.

[Reaction sequence 1 (genes listed for only part of it)]
1) L-Tyrosine <=> 3-(4-Hydroxyphenyl)pyruvate. L-Tyrosine + 2-Oxoglutarate <=> 3-(4-Hydroxyphenyl)pyruvate + L-Glutamate (R00734, EC 2.6.1.1, 2.6.1.9). Catalysed by aspartate aminotransferase: Nocox_04130, Nocox_42010; histidinol-phosphate aminotransferase: pat (Nocox_01220), hisC (Nocox_15555).
2) 3-(4-Hydroxyphenyl)pyruvate => Homogentisate. 3-(4-Hydroxyphenyl)pyruvate + Oxygen <=> Homogentisate + CO2 (R02521, EC 1.13.11.27). Catalysed by 4-hydroxyphenylpyruvate dioxygenase: hpd (Nocox_37240).
3) Homogentisate => 4-Maleylacetoacetate. Homogentisate + Oxygen <=> 4-Maleylacetoacetate (R02519, EC 1.13.11.5). Catalysed by homogentisate 1,2-dioxygenase: hmgA (Nocox_38860).
4) 4-Maleylacetoacetate => 4-Fumarylacetoacetate. Reaction R03181. No gene is listed for this step.
5) 4-Fumarylacetoacetate => Acetoacetate + Fumarate. Acetoacetate + Fumarate <=> 4-Fumarylacetoacetate + H2O (R01364, EC 3.7.1.2). Catalysed by fumarylacetoacetase: Nocox_38870.

[Further reactions]
- 3,4-Dihydroxy-L-phenylalanine => Dopamine. 3,4-Dihydroxy-L-phenylalanine <=> Dopamine + CO2 (R02080, EC 4.1.1.28). Catalysed by aromatic-L-amino-acid/L-tryptophan decarboxylase: ddc2 (Nocox_18585).
- L-Tyrosine => Tyramine. L-Tyrosine <=> Tyramine + CO2 (R00736, EC 4.1.1.28). Catalysed by aromatic-L-amino-acid/L-tryptophan decarboxylase: ddc2.
- Tyramine => 4-Hydroxyphenylacetaldehyde. Tyramine + H2O + Oxygen <=> 4-Hydroxyphenylacetaldehyde + Ammonia + Hydrogen peroxide (R02382, EC 1.4.3.4). Catalysed by monoamine oxidase: rebO (Nocox_35350).
- 2,5-Dihydroxybenzoate => Maleylpyruvate. 2,5-Dihydroxybenzoate + Oxygen <=> Maleylpyruvate (R02656, EC 1.13.11.4). Catalysed by gentisate 1,2-dioxygenase: nagI (Nocox_28405).
- Maleylpyruvate <=> 3-Fumarylpyruvate (R03868, EC 5.2.1.4). Catalysed by maleylpyruvate isomerase: Nocox_28395.
- 3-Fumarylpyruvate => Pyruvate + Fumarate. 3-Fumarylpyruvate + H2O <=> Fumarate + Pyruvate (R01085, EC 3.7.1.5). Catalysed by acylpyruvate hydrolase: Nocox_28400.
- 4-Hydroxyphenylacetaldehyde => 4-Hydroxyphenylethanol. 4-Hydroxyphenylethanol + NAD+ <=> 4-Hydroxyphenylacetaldehyde + NADH + H+ (R04304, EC 1.1.1.90). Catalysed by aryl-alcohol dehydrogenase: xylB2 (Nocox_20650).
- Succinate semialdehyde => Succinate. Succinate semialdehyde + NAD+ + H2O <=> Succinate + NADH + H+ (R00713, EC 1.2.1.16). Catalysed by succinate-semialdehyde dehydrogenase / glutarate-semialdehyde dehydrogenase: gabD1 (Nocox_04645).
- Succinate semialdehyde => Succinate. Succinate semialdehyde + NADP+ + H2O <=> Succinate + NADPH + H+ (R00714, EC 1.2.1.16, 1.2.1.79). Catalysed by succinate-semialdehyde dehydrogenase / glutarate-semialdehyde dehydrogenase: gabD1.
- Dopamine => 3,4-Dihydroxyphenylacetaldehyde. Dopamine + H2O + Oxygen <=> 3,4-Dihydroxyphenylacetaldehyde + Ammonia + Hydrogen peroxide (R04300, EC 1.4.3.4). Catalysed by monoamine oxidase: rebO.
- 3-Methoxytyramine => 3-Methoxy-4-hydroxyphenylacetaldehyde. 3-Methoxytyramine + H2O + Oxygen <=> 3-Methoxy-4-hydroxyphenylacetaldehyde + Hydrogen peroxide + Ammonia (R04890, EC 1.4.3.4). Catalysed by monoamine oxidase: rebO.
- L-Noradrenaline => 3,4-Dihydroxymandelaldehyde. L-Noradrenaline + H2O + Oxygen <=> 3,4-Dihydroxymandelaldehyde + Ammonia + Hydrogen peroxide (R02532, EC 1.4.3.4). Catalysed by monoamine oxidase: rebO.
- L-Normetanephrine => 3-Methoxy-4-hydroxyphenylglycolaldehyde. L-Normetanephrine + H2O + Oxygen <=> 3-Methoxy-4-hydroxyphenylglycolaldehyde + Ammonia + Hydrogen peroxide (R04893, EC 1.4.3.4). Catalysed by monoamine oxidase: rebO.
- L-Adrenaline => 3,4-Dihydroxymandelaldehyde. L-Adrenaline + H2O + Oxygen <=> 3,4-Dihydroxymandelaldehyde + Methylamine + Hydrogen peroxide (R02919, EC 1.4.3.4). Catalysed by monoamine oxidase: rebO.
- L-Metanephrine => 3-Methoxy-4-hydroxyphenylglycolaldehyde. L-Metanephrine + H2O + Oxygen <=> 3-Methoxy-4-hydroxyphenylglycolaldehyde + Hydrogen peroxide + Methylamine (R04894, EC 1.4.3.4). Catalysed by monoamine oxidase: rebO.
- 3,4-Dihydroxyphenylethyleneglycol <=> 3,4-Dihydroxymandelaldehyde. 3,4-Dihydroxyphenylethyleneglycol + NAD+ <=> 3,4-Dihydroxymandelaldehyde + NADH + H+ (R04880, EC 1.1.1.1). Catalysed by S-(hydroxymethyl)glutathione dehydrogenase / alcohol dehydrogenase: Nocox_09470, Nocox_35720; alcohol dehydrogenase, propanol-preferring: adh (Nocox_17400), adhT2 (Nocox_28725).

Name of this pathway: Tyrosine metabolism - Nonomuraea coxensis
KEGG pathway ncx00350
Class: Metabolism > Amino acid metabolism
